Organism: Mus musculus (translated from human by orthology)
Evidence: text mining, prediction, high-throughput screens or automatic expansion of pathway diagrams; not curated as such by hand

Text-mined or predicted regulation:
Transcription factors without a cited paper, each regulates transcription of [this gene product]: Cebpa, Ctcf, E2f1, Gata3, Mitf, Stat1, Tfap2c, Znf263 [PAZAR, DoRothEA confidence D]; Foxa1 [JASPAR, PAZAR, DoRothEA confidence C]

Target: Npepps
Identifier: Q11011
Protein name: Puromycin-sensitive aminopeptidase